Pvulpinum (Penicillium-GEMs): (1'S,5'S)-averufin biosynthesis
Organism: Penicillium vulpinum
5 reactions and 12 genes.
The model file names no subsystems; reactions are grouped by the subsystem or pathway that their identifiers have in BiGG, VMH, KEGG or MetaCyc, so a group may be only a fragment of its pathway.

1. no name ENZRXN-18091 (RXN-11624)
   norsolorinate anthrone + oxygen => norsolorinate + H2O  (CCO-CYTOSOL)
   Genes: PENSP8T00000003117

2. no name ENZRXN-15059 (RXN-9480)
   H+ + NADPH + norsolorinate => NADP+ + (1'S)-averantin  (CCO-CYTOSOL)
   Genes: PENSP8T00000002104 or PENSP8T00000002982 or PENSP8T00000007727

3. no name ENZRXN-15065 (RXN-9483)
   NAD+ + (1'S,5'S)-hydroxyaverantin => H+ + NADH + 5'-oxoaverantin  (CCO-CYTOSOL)
   Genes: PENSP8T00000001096 or PENSP8T00000008030

4. no name ENZRXN-15067 (RXN-9485)
   H+ + 5'-oxoaverantin => H2O + (1'S,5'S)-averufin  (CCO-CYTOSOL)
   Genes: PENSP8T00000000506 or PENSP8T00000002596 or PENSP8T00000003136 or PENSP8T00000004815 or PENSP8T00000007457 or PENSP8T00000009475

5. no name ENZRXN-15066 (RXN-9484)
   (1'S,5'R)-hydroxyaverantin + NAD+ => NADH + H+ + 5'-oxoaverantin  (CCO-CYTOSOL)
   Genes: PENSP8T00000001096 or PENSP8T00000008030